LOC104798611 targets
Tarenaya hassleriana, PlantRegMap

Product: myb-related protein A-like
Method: promoter scan with the factor's binding motif, no further support

Genes with the motif in their promoter (195):
LOC104815057, LOC104806255, LOC104819907, LOC104805842, LOC104822465, LOC104820186, LOC104821496, LOC104812283, LOC104820295, LOC104817258, LOC104800080, LOC104802189, LOC104826900, LOC104805585, LOC104813713, LOC104802307, LOC104813401, LOC104816380, LOC104813649, LOC104823307, LOC104825185, LOC104815328, LOC104816378, LOC104805375, LOC104816318,
LOC104810927, LOC104808873, LOC104814870, LOC104815487, LOC104817847, LOC104800789, LOC104810017, LOC104824793, LOC104815737, LOC104821660, LOC104803556, LOC104815644, LOC104804286, LOC104799112, LOC104818859, LOC104808113, LOC104808055, LOC104806722, LOC104827304, LOC104798845, LOC104823775, LOC104822579, LOC104801311, LOC104817570, LOC104806034,
LOC104800128, LOC104816017, LOC104806015, LOC104802141, LOC104808319, LOC104811008, LOC104819757, LOC104817844, LOC104808727, LOC104806942, LOC104813895, LOC104810065, LOC104798382, LOC104807084, LOC104822628, LOC104803418, LOC104808089, LOC104805095, LOC104826992, LOC104822295, LOC104826889, LOC104825538, LOC104806930, LOC104825714, LOC104806620,
LOC104810576, LOC104808202, LOC104799598, LOC104801046, LOC104806477, LOC104800619, LOC104808206, LOC104815756, LOC104809495, LOC104820692, LOC104803399, LOC104812442, LOC104826314, LOC104826159, LOC104812802, LOC104812188, LOC104801344, LOC104811019, LOC104812024, LOC104823843, LOC104800659, LOC104807917, LOC104814029, LOC104814702, LOC104807018,
LOC104825677, LOC104805382, LOC104809477, LOC104827578, LOC104805044, LOC104803702, LOC104823874, LOC104809054, LOC104809879, LOC104807348, LOC104804141, LOC104814668, LOC104811763, LOC104818550, LOC104822424, LOC104805483, LOC104812238, LOC104803700, LOC104803768, LOC104826419, LOC104803833, LOC104819163, LOC104818600, LOC104814547, LOC104817151,
LOC104823698, LOC104825687, LOC104817807, LOC104808290, LOC104811510, LOC104799417, LOC104808286, LOC104815550, LOC104820662, LOC104817852, LOC104803393, LOC104820980, LOC104806249, LOC104819546, LOC104811783, LOC104827089, LOC104822422, LOC104811013, LOC104806198, LOC104825688, LOC104812731, LOC104805041, LOC104808390, LOC104799411, LOC104805197,
LOC104805904, LOC104801927, LOC104820287, LOC104806377, LOC104807609, LOC104809812, LOC104803213, LOC104811676, LOC104801375, LOC104816492, LOC104798338, LOC104807581, LOC104804313, LOC104802929, LOC104800708, LOC104826974, LOC104802994, TRNAH-GUG, LOC104802760, LOC104801828, LOC104799023, LOC104804487, LOC104817861, LOC104808890, LOC104801360,
LOC104825299, LOC104798532, LOC104804579, LOC104816152, LOC104826160, LOC104824074, LOC104818753, LOC104819609, LOC104827293, LOC104804260, LOC104800783, LOC104802897, LOC104825813, LOC104825985, LOC104811636, LOC104809508, LOC104821938, LOC104799597, LOC104805777, LOC104826734
